A KEGG organism pathway
Organism: Borrelia anserina (Prokaryotes > Bacteria > Spirochaetota > Borrelia)
Genes are placed on KEGG's reference pathway by orthology. The organism may not use every step.

Reaction sequence 1:
1) Glycerone phosphate <=> D-Glyceraldehyde 3-phosphate. D-Glyceraldehyde 3-phosphate <=> Glycerone phosphate (R01015, EC 5.3.1.1). Catalysed by triosephosphate isomerase (TIM): tpiA (N187_00260).
2) D-Glyceraldehyde 3-phosphate <=> 3-Phospho-D-glyceroyl phosphate. D-Glyceraldehyde 3-phosphate + Orthophosphate + NAD+ <=> 3-Phospho-D-glyceroyl phosphate + NADH + H+ (R01061, EC 1.2.1.12). Catalysed by glyceraldehyde 3-phosphate dehydrogenase (phosphorylating): N187_00270.
3) 3-Phospho-D-glyceroyl phosphate <=> 3-Phospho-D-glycerate. ATP + 3-Phospho-D-glycerate <=> ADP + 3-Phospho-D-glyceroyl phosphate (R01512, EC 2.7.2.3). Catalysed by phosphoglycerate kinase: pgk (N187_00265).
4) 3-Phospho-D-glycerate <=> 2-Phospho-D-glycerate. 2-Phospho-D-glycerate <=> 3-Phospho-D-glycerate (R01518, EC 5.4.2.11). Catalysed by 2,3-bisphosphoglycerate-dependent phosphoglycerate mutase: gpmA (N187_03245).
5) 2-Phospho-D-glycerate <=> Phosphoenolpyruvate. 2-Phospho-D-glycerate <=> Phosphoenolpyruvate + H2O (R00658, EC 4.2.1.11). Catalysed by enolase 1/2/3: eno (N187_01615).
6) Phosphoenolpyruvate => Pyruvate. ATP + Pyruvate <=> ADP + Phosphoenolpyruvate (R00200, EC 2.7.1.40). Catalysed by pyruvate kinase: N187_01670.

Reaction sequence 2 (genes listed for only part of it):
1) alpha-D-Glucose => alpha-D-Glucose 6-phosphate. Reaction R01786 or R02189 or R09085. No gene is listed for this step.
2) alpha-D-Glucose 6-phosphate <=> D-Fructose 6-phosphate (R13199, EC 5.3.1.9). Catalysed by glucose-6-phosphate isomerase: pgi (N187_03610).
3) D-Fructose 6-phosphate => D-Fructose 1,6-bisphosphate. ATP + D-Fructose 6-phosphate <=> ADP + D-Fructose 1,6-bisphosphate (R00756, EC 2.7.1.11). Catalysed by 6-phosphofructokinase 1: N187_03595.
4) D-Fructose 1,6-bisphosphate <=> Glycerone phosphate + D-Glyceraldehyde 3-phosphate (R01068, EC 4.1.2.13). Catalysed by fructose-bisphosphate aldolase, class II: N187_02155.
5) Glycerone phosphate <=> D-Glyceraldehyde 3-phosphate. Reaction R01015 (tpiA), as in step 1 of reaction sequence 1.
6) D-Glyceraldehyde 3-phosphate <=> 3-Phospho-D-glyceroyl phosphate. Reaction R01061 (N187_00270), as in step 2 of reaction sequence 1.
7) 3-Phospho-D-glyceroyl phosphate <=> 3-Phospho-D-glycerate. Reaction R01512 (pgk), as in step 3 of reaction sequence 1.
8) 3-Phospho-D-glycerate <=> 2-Phospho-D-glycerate. Reaction R01518 (gpmA), as in step 4 of reaction sequence 1.
9) 2-Phospho-D-glycerate <=> Phosphoenolpyruvate. Reaction R00658 (eno), as in step 5 of reaction sequence 1.
10) Phosphoenolpyruvate => Pyruvate. Reaction R00200 (N187_01670), as in step 6 of reaction sequence 1.

Further reactions:
  alpha-D-Glucose 6-phosphate <=> beta-D-Glucose 6-phosphate (R02739, EC 5.3.1.9). Catalysed by glucose-6-phosphate isomerase: pgi.
  alpha-D-Glucose 6-phosphate <=> beta-D-Fructose 6-phosphate (R02740, EC 5.3.1.9). Catalysed by glucose-6-phosphate isomerase: pgi.
  D-Fructose 6-phosphate <=> D-Fructose 1,6-bisphosphate. Diphosphate + D-Fructose 6-phosphate <=> Orthophosphate + D-Fructose 1,6-bisphosphate (R00764, EC 2.7.1.90). Catalysed by diphosphate-dependent phosphofructokinase: N187_00095.
  (S)-Lactate <=> Pyruvate. (S)-Lactate + NAD+ <=> Pyruvate + NADH + H+ (R00703, EC 1.1.1.27). Catalysed by L-lactate dehydrogenase: ldh (N187_00415).
  D-Glucose 1-phosphate <=> alpha-D-Glucose 6-phosphate (R00959, EC 5.4.2.2). Catalysed by phosphoglucomutase: N187_A03.
  D-Glucose => alpha-D-Glucose 6-phosphate. Protein N(pi)-phospho-L-histidine + D-Glucose <=> Protein histidine + alpha-D-Glucose 6-phosphate (R02738, EC 2.7.1.199). Catalysed by sugar PTS system EIIA component: N187_02750.
  Salicin => Salicin 6-phosphate. Protein N(pi)-phospho-L-histidine + Salicin <=> Protein histidine + Salicin 6-phosphate (R04394, EC 2.7.1.-). Catalysed by sugar PTS system EIIA component: N187_02750.
  Arbutin => Arbutin 6-phosphate. Protein N(pi)-phospho-L-histidine + Arbutin <=> Protein histidine + Arbutin 6-phosphate (R05132, EC 2.7.1.-). Catalysed by sugar PTS system EIIA component: N187_02750.

This pathway is Glycolysis / Gluconeogenesis - Borrelia anserina.
KEGG pathway bane00010
Class: Metabolism > Carbohydrate metabolism

Glycolysis is the process of converting glucose into pyruvate and generating small amounts of ATP (energy) and NADH (reducing power). It is a central pathway that produces important precursor metabolites: six-carbon compounds of glucose-6P and fructose-6P and three-carbon compounds of glycerone-P, glyceraldehyde-3P, glycerate-3P, phosphoenolpyruvate, and pyruvate. Acetyl-CoA, another important precursor metabolite, is produced by oxidative decarboxylation of pyruvate. When the enzyme genes of this pathway are examined in completely sequenced genomes, the reaction steps of three-carbon compounds from glycerone-P to pyruvate form a conserved core module, which is found in almost all organisms and which sometimes contains operon structures in bacterial genomes. Gluconeogenesis is a synthesis pathway of glucose from noncarbohydrate precursors. It is essentially a reversal of glycolysis with minor variations of alternative paths.

Modules complete in this genome:
  Glycolysis, core module involving three-carbon compounds (M00002)
